Glutathione biosynthesis in Gemmobacter caeni

Class: Sulfur metabolism. Proteins placed by automatic annotation (unreviewed entries).

Sub-pathway: glutathione from L-cysteine and L-glutamate
Step 2 of 2: glutathione synthase (EC 6.3.2.3). Genes: gshB (C8N34_10845, A0A2T6AYR2)
  gamma-L-glutamyl-L-cysteine + glycine + ATP = glutathione + ADP + phosphate + H(+) [RHEA:13557]
